Organism: Targowskia paracuniculus. Proteins placed by automatic annotation (unreviewed entries).

Sub-pathway: AMP from ADP
Step 1 of 1: adenylate kinase (EC 2.7.4.3). Genes: adk (B0187_03550, A0A1T0AU40)
  AMP + ATP = 2 ADP [RHEA:12973]

Sub-pathway: AMP from adenine
Step 1 of 1: adenine phosphoribosyltransferase (EC 2.4.2.7). Genes: apt (B0187_05460, A0A1T0AS38)
  AMP + diphosphate = 5-phospho-alpha-D-ribose 1-diphosphate + adenine [RHEA:16609]

Pathway: AMP biosynthesis via salvage pathway (purine metabolism) in Targowskia paracuniculus.
